Lipoprotein biosynthesis (diacylglyceryl transfer) in Anaeromyxobacter diazotrophicus

Class: Protein modification. Proteins placed by automatic annotation (unreviewed entries).

Member: phosphatidylglycerol--prolipoprotein diacylglyceryl transferase (EC 2.5.1.145). Genes: lgt (AMYX_24500, A0A7I9VNK9)
  L-cysteinyl-[prolipoprotein] + a 1,2-diacyl-sn-glycero-3-phospho-(1'-sn-glycerol) = an S-1,2-diacyl-sn-glyceryl-L-cysteinyl-[prolipoprotein] + sn-glycerol 1-phosphate + H(+) [RHEA:56712]
